# Terpenoid backbone biosynthesis - Pieris brassicae (large cabbage white)
KEGG pathway pbx00900
Organism: Pieris brassicae (large cabbage white) (Eukaryotes > Animals > Insects > Lepidoptera)
Genes are placed on KEGG's reference pathway by orthology. The organism may not use every step.
Class: Metabolism > Metabolism of terpenoids and polyketides

Terpenoids, also known as isoprenoids, are a large class of natural products consisting of isoprene (C5) units. There are two biosynthetic pathways, the mevalonate pathway and the non-mevalonate pathway or the MEP/DOXP pathway, for the terpenoid building blocks: isopentenyl diphosphate (IPP) and dimethylallyl diphosphate (DMAPP). The action of prenyltransferases then generates higher-order building blocks: geranyl diphosphate (GPP), farsenyl diphosphate (FPP), and geranylgeranyl diphosphate (GGPP), which are the precursors of monoterpenoids (C10), sesquiterpenoids (C15), and diterpenoids (C20), respectively. Condensation of these building blocks gives rise to the precursors of sterols (C30) and carotenoids (C40). The MEP/DOXP pathway is absent in higher animals and fungi, but in green plants the MEP/DOXP and mevalonate pathways co-exist in separate cellular compartments. The MEP/DOXP pathway, operating in the plastids, is responsible for the formation of essential oil monoterpenes and linalyl acetate, some sesquiterpenes, diterpenes, and carotenoids and phytol. The mevalonate pathway, operating in the cytosol, gives rise to triterpenes, sterols, and most sesquiterpenes.

C10-C20 isoprenoid biosynthesis, non-plant eukaryotes (module M00367, complete in this genome)
1) Dimethylallyl diphosphate + Isopentenyl diphosphate => Geranyl diphosphate. Dimethylallyl diphosphate + Isopentenyl diphosphate <=> Diphosphate + Geranyl diphosphate (R01658, EC 2.5.1.1). Catalysed by farnesyl diphosphate synthase: Fps (123712894), 123712895; geranylgeranyl diphosphate synthase, type III: 123707406, 123710424, qm (123710973), 123720328.
2) Geranyl diphosphate + Isopentenyl diphosphate => trans,trans-Farnesyl diphosphate. Geranyl diphosphate + Isopentenyl diphosphate <=> Diphosphate + trans,trans-Farnesyl diphosphate (R02003, EC 2.5.1.10). Catalysed by farnesyl diphosphate synthase: Fps, 123712895; geranylgeranyl diphosphate synthase, type III: 123707406, 123710424, qm, 123720328.
3) trans,trans-Farnesyl diphosphate + Isopentenyl diphosphate => Geranylgeranyl diphosphate. trans,trans-Farnesyl diphosphate + Isopentenyl diphosphate <=> Diphosphate + Geranylgeranyl diphosphate (R02061, EC 2.5.1.29). Catalysed by geranylgeranyl diphosphate synthase, type III: 123707406, 123710424, qm, 123720328.

C5 isoprenoid biosynthesis, mevalonate pathway (module M00095, partly present)
1) Acetyl-CoA <=> Acetoacetyl-CoA. 2 Acetyl-CoA <=> CoA + Acetoacetyl-CoA (R00238, EC 2.3.1.9). Catalysed by acetyl-CoA C-acetyltransferase: 123710501, Acat1 (123713410).
2) Acetoacetyl-CoA + Acetyl-CoA => (S)-3-Hydroxy-3-methylglutaryl-CoA. (S)-3-Hydroxy-3-methylglutaryl-CoA + CoA <=> Acetyl-CoA + H2O + Acetoacetyl-CoA (R01978, EC 2.3.3.10). Catalysed by hydroxymethylglutaryl-CoA synthase: Hmg-s (123716030).
3) (S)-3-Hydroxy-3-methylglutaryl-CoA => (R)-Mevalonate. (R)-Mevalonate + CoA + 2 NADP+ <=> (S)-3-Hydroxy-3-methylglutaryl-CoA + 2 NADPH + 2 H+ (R02082, EC 1.1.1.34). Catalysed by hydroxymethylglutaryl-CoA reductase (NADPH): Hmgcr (123717059).
4) (R)-Mevalonate => (R)-5-Phosphomevalonate. Reaction R02245. No gene is listed for this step.
5) (R)-5-Phosphomevalonate => (R)-5-Diphosphomevalonate. ATP + (R)-5-Phosphomevalonate <=> ADP + (R)-5-Diphosphomevalonate (R03245, EC 2.7.4.2). Catalysed by phosphomevalonate kinase: Mpk (123707647).
6) (R)-5-Diphosphomevalonate => Isopentenyl diphosphate. ATP + (R)-5-Diphosphomevalonate <=> ADP + Orthophosphate + Isopentenyl diphosphate + CO2 (R01121, EC 4.1.1.33). Catalysed by diphosphomevalonate decarboxylase: Mvd (123713103).
7) Isopentenyl diphosphate <=> Dimethylallyl diphosphate (R01123, EC 5.3.3.2). Catalysed by isopentenyl-diphosphate Delta-isomerase: Idi (123719842).

Further reactions
- trans,trans-Farnesyl diphosphate => ditrans,polycis-Polyprenyl diphosphate. trans,trans-Farnesyl diphosphate + n Isopentenyl diphosphate <=> ditrans,polycis-Polyprenyl diphosphate + n Diphosphate (R05556, EC 2.5.1.87). Catalysed by ditrans,polycis-polyprenyl diphosphate synthase: Dhdds (123710937); dehydrodolichyl diphosphate syntase complex subunit NUS1: Tango14 (123720039).
- (2E,6E)-Farnesol <=> 2-trans,6-trans-Farnesal. (2E,6E)-Farnesol + NADP+ <=> 2-trans,6-trans-Farnesal + NADPH + H+ (R03264, EC 1.1.1.216). Catalysed by NADP+-dependent farnesol dehydrogenase: 123709661.
- trans,trans-Farnesyl diphosphate => all-trans-Decaprenyl diphosphate. trans,trans-Farnesyl diphosphate + 7 Isopentenyl diphosphate <=> all-trans-Decaprenyl diphosphate + 7 Diphosphate (R09249, EC 2.5.1.91). Catalysed by decaprenyl-diphosphate synthase subunit 1: qless (123711446); decaprenyl-diphosphate synthase subunit 2: Pdss2 (123714603), 123717297, 123720189, 123720828.
- trans,trans-Farnesyl diphosphate => S-Farnesyl protein. trans,trans-Farnesyl diphosphate + Protein-cysteine <=> S-Farnesyl protein + Diphosphate (R09844, EC 2.5.1.58). Catalysed by protein farnesyltransferase subunit beta: Fntb (123716744); protein farnesyltransferase/geranylgeranyltransferase type-1 subunit alpha: Fnta (123713707).
- S-Farnesyl protein => Protein C-terminal S-farnesyl-L-cysteine. S-Farnesyl protein + H2O <=> Protein C-terminal S-farnesyl-L-cysteine + Peptide (R09845, EC 3.4.24.84). Catalysed by STE24 endopeptidase: 123713843; intramembrane prenyl-peptidase: Sras (123718221).
- Protein C-terminal S-farnesyl-L-cysteine => Protein C-terminal S-farnesyl-L-cysteine methyl ester. S-Adenosyl-L-methionine + Protein C-terminal S-farnesyl-L-cysteine <=> S-Adenosyl-L-homocysteine + Protein C-terminal S-farnesyl-L-cysteine methyl ester (R04496, EC 2.1.1.100). Catalysed by protein-S-isoprenylcysteine O-methyltransferase: ste14 (123709592).

Compounds on the reference map, across all species
Pyruvate; Acetyl-CoA; D-Glyceraldehyde 3-phosphate; Isopentenyl diphosphate; Dimethylallyl diphosphate; Acetoacetyl-CoA; Geranyl diphosphate; Geranylgeranyl diphosphate; (S)-3-Hydroxy-3-methylglutaryl-CoA; (R)-Mevalonate; trans,trans-Farnesyl diphosphate; (R)-5-Phosphomevalonate; (2E,6E)-Farnesol; (R)-5-Diphosphomevalonate; all-trans-Hexaprenyl diphosphate; cis-1,4-Polyisoprene; 2-trans,6-trans-Farnesal; all-trans-Nonaprenyl diphosphate; all-trans-Octaprenyl diphosphate; all-trans-Heptaprenyl diphosphate; Protein C-terminal S-farnesyl-L-cysteine; di-trans,poly-cis-Undecaprenyl diphosphate; Protein C-terminal S-farnesyl-L-cysteine methyl ester; Phytyl diphosphate; ditrans,polycis-Polyprenyl diphosphate; Polyprenol; 2-C-Methyl-D-erythritol 4-phosphate; 4-(Cytidine 5'-diphospho)-2-C-methyl-D-erythritol; 2-Phospho-4-(cytidine 5'-diphospho)-2-C-methyl-D-erythritol; 1-Deoxy-D-xylulose 5-phosphate; 2-C-Methyl-D-erythritol 2,4-cyclodiphosphate; 1-Hydroxy-2-methyl-2-butenyl 4-diphosphate; Isoprene; 2-cis,6-trans-Farnesyl diphosphate; all-trans-Decaprenyl diphosphate; trans,octacis-Decaprenyl diphosphate; Farnesylcysteine; 2-cis,6-cis-Farnesyl diphosphate; tritrans,heptacis-Undecaprenyl diphosphate; trans,polycis-Polyprenyl diphosphate; S-Farnesyl protein; trans,trans-Farnesyl phosphate; Isopentenyl phosphate; (R)-Mevalonate 3-phosphate; (R)-Mevalonate 3,5-bisphosphate; trans-Anhydromevalonate 5-phosphate

Modules complete in this genome
- C10-C20 isoprenoid biosynthesis, non-plant eukaryotes (M00367)

Related pathways
- Glycolysis / Gluconeogenesis; Steroid biosynthesis; Ubiquinone and other terpenoid-quinone biosynthesis; Cysteine and methionine metabolism; N-Glycan biosynthesis
